Pathway: Acarbose and validamycin biosynthesis - Baekduia alba
KEGG pathway bala00525
Organism: Baekduia alba (Prokaryotes > Bacteria > Actinomycetota > Baekduia)
Genes are placed on KEGG's reference pathway by orthology. The organism may not use every step.
Class: Metabolism > Biosynthesis of other secondary metabolites

[Reactions]
D-Glucose 1-phosphate => dTDP-glucose. dTTP + D-Glucose 1-phosphate <=> Diphosphate + dTDP-glucose (R02328, EC 2.7.7.24). Catalysed by glucose-1-phosphate thymidylyltransferase: DSM104299_05571.
dTDP-glucose => dTDP-4-oxo-6-deoxy-D-glucose. dTDP-glucose <=> dTDP-4-oxo-6-deoxy-D-glucose + H2O (R06513, EC 4.2.1.46). Catalysed by dTDP-glucose 4,6-dehydratase: arnA (DSM104299_05379), rfbB (DSM104299_05573).
